L-cysteine biosynthesis in Octodon degus

Class: Amino-acid biosynthesis. Proteins placed by automatic annotation (unreviewed entries).

Sub-pathway: L-cysteine from L-homocysteine and L-serine
Step 1 of 2: cystathionine beta-synthase (EC 4.2.1.22). Genes: Cbs (A0A6P3EU16)
  L-homocysteine + L-serine = L,L-cystathionine + H2O [RHEA:10112]
Step 2 of 2: cystathionine gamma-lyase (EC 4.4.1.1); homocysteine desulfhydrase (EC 4.4.1.2). Genes: Cth (A0A6P6EPM7)
  L,L-cystathionine + H2O = 2-oxobutanoate + L-cysteine + NH4(+) [RHEA:14005]
  L-cysteine + H2O = hydrogen sulfide + pyruvate + NH4(+) + H(+) [RHEA:24931]
  L-homocysteine + H2O = 2-oxobutanoate + hydrogen sulfide + NH4(+) + H(+) [RHEA:14501]
  L-homoserine = 2-oxobutanoate + NH4(+) [RHEA:24923]
  L-selenocystathionine + H2O = L-selenocysteine + 2-oxobutanoate + NH4(+) [RHEA:31151]
